Aromatic Compounds Degradation, B Ketoadipate pathway in Actinomadura meyerae DSM 44715
Subsystem of EMBL GEMs Actinomadura meyerae DSM 44715, a genome-scale metabolic model of Actinomadura meyerae DSM 44715. It holds 9 reactions and 12 genes.
The model file names no subsystems; reactions are grouped by the subsystem or pathway that their identifiers have in BiGG, VMH, KEGG or MetaCyc, so a group may be only a fragment of its pathway.

reaction | equation | compartment | EC | gene rule | PMID
4 hydroxybenzoate NADPHoxygen oxidoreductase  3 hydroxylating | 4-Hydroxybenzoate + H+ + NADPH + O2 → H2O + NADP+ + 3,4-Dihydroxybenzoate | cytosol | 1.14.13.33 | WP_089327986.1 | -
Protocatechuate 3 4 dioxygenase | O2 + 3,4-Dihydroxybenzoate → 2 H+ + Cis,cis-Butadiene-1,2,4-tricarboxylate | cytosol | 1.13.11.3 | WP_089327988.1 and WP_089327989.1 | -
MUCCY kt | H+ + Cis,cis-Butadiene-1,2,4-tricarboxylate → 4-Carboxymuconolactone | cytosol | 5.5.1.2 | WP_089327987.1 | -
Benzoate 1,2-dioxygenase | H+ + NADH + O2 + Benzoate → NAD+ + Cis-1,2-Dihydroxycyclohexa-3,5-diene-1-carboxylate | cytosol | 1.14.12.10 | - | -
1,2-dihydrodihydroxybenzoate dehydrogenase | NAD+ + Cis-1,2-Dihydroxycyclohexa-3,5-diene-1-carboxylate → CO2 + NADH + Catechol | cytosol | 1.3.1.25 | WP_089324794.1 | -
3-oxoadipate enol-lactone hydrolase | H2O + 5-Oxo-4,5-dihydrofuran-2-acetate → H+ + 3-Oxoadipate | cytosol | 3.1.1.24 | WP_089329520.1 or WP_089329975.1 | -
3-oxoadipate CoA-transferase | Succinyl-CoA + 3-Oxoadipate → 3-Oxoadipyl-CoA + Succinate | cytosol | 2.8.3.6 | WP_089330217.1 and WP_089330218.1 | -
VanillinNAD oxidoreductase | H2O + NAD+ + Vanillin → 2 H+ + NADH + Vanillate | cytosol | 1.2.1.67 | WP_089327760.1 | -
Vanillateoxygen oxidoreductase  demethylating | H+ + NADH + O2 + Vanillate → Formaldehyde + H2O + NAD+ + 3,4-Dihydroxybenzoate | cytosol | 1.14.13.82 | WP_089327440.1 and WP_089331123.1 | -